Histidine metabolism - Leishmania infantum
KEGG pathway lif00340
Organism: Leishmania infantum (Eukaryotes > Protists > Euglenozoa > Kinetoplasts)
Derived from the reference map by orthology, which does not show that the pathway is active here.
Class: Metabolism > Amino acid metabolism

Reactions:
* Imidazole-4-acetaldehyde => Imidazole-4-acetate. Imidazole-4-acetaldehyde + NAD+ + H2O <=> Imidazole-4-acetate + NADH + H+ (R04065, EC 1.2.1.3). Catalysed by aldehyde dehydrogenase (NAD+): ALDH2 (LINJ_25_1160).
* Carnosine => beta-Alanyl-N(pi)-methyl-L-histidine. S-Adenosyl-L-methionine + Carnosine <=> S-Adenosyl-L-homocysteine + beta-Alanyl-N(pi)-methyl-L-histidine (R02144, EC 2.1.1.22). Catalysed by carnosine N-methyltransferase: LINJ_34_1090.
